RNA processing > messenger ribonucleoparticle (mRNP) export > mRNP remodeling > ATP-dependent helicase (DBP5/LOS4)
Triticum aestivum, MapMan bin assignment (PLAZA 5.0)

Identifier: 16.10.3.1
Parent bin: RNA processing > messenger ribonucleoparticle (mRNP) export > mRNP remodeling

Genes assigned to this bin (6):
LOC123098471, LOC123084882, LOC123117726, LOC123082682, LOC123093207, LOC123126158
